Organism: Gordonibacter massiliensis (ex Traore et al. 2017). Proteins placed by automatic annotation (unreviewed entries).

Member: fructose-bisphosphatase (EC 3.1.3.11). Genes: glpX (H7313_07830, A0A842JHJ5)
  beta-D-fructose 1,6-bisphosphate + H2O = beta-D-fructose 6-phosphate + phosphate [RHEA:11064]
Member: triose-phosphate isomerase (EC 5.3.1.1). Genes: tpiA (H7313_09690, A0A842JGK3)
  D-glyceraldehyde 3-phosphate = dihydroxyacetone phosphate [RHEA:18585]

Pathway: gluconeogenesis (carbohydrate biosynthesis) in Gordonibacter massiliensis (ex Traore et al. 2017).
